Organism: Xanthomonas hyacinthi. Proteins placed by automatic annotation (unreviewed entries).

Sub-pathway: lipid IV(A) from (3R)-3-hydroxytetradecanoyl-[acyl-carrier-protein] and UDP-N-acetyl-alpha-D-glucosamine
Step 1 of 6: acyl-[acyl-carrier-protein]--UDP-N-acetylglucosamine O-acyltransferase (EC 2.3.1.129). Genes: lpxA (XhyaCFBP1156_13055, A0A2S7EUZ4)
  a (3R)-hydroxyacyl-[ACP] + UDP-N-acetyl-alpha-D-glucosamine = a UDP-3-O-[(3R)-3-hydroxyacyl]-N-acetyl-alpha-D-glucosamine + holo-[ACP] [RHEA:67812]
Step 2 of 6: UDP-3-O-acyl-N-acetylglucosamine deacetylase (EC 3.5.1.108). Genes: lpxC (XhyaCFBP1156_05190, A0A2S7F033)
  a UDP-3-O-[(3R)-3-hydroxyacyl]-N-acetyl-alpha-D-glucosamine + H2O = a UDP-3-O-[(3R)-3-hydroxyacyl]-alpha-D-glucosamine + acetate [RHEA:67816]
Step 4 of 6: UDP-2,3-diacylglucosamine diphosphatase (EC 3.6.1.54). Genes: lpxH (XhyaCFBP1156_00805, A0A2S7F2Y9)
  UDP-2-N,3-O-bis[(3R)-3-hydroxytetradecanoyl]-alpha-D-glucosamine + H2O = 2-N,3-O-bis[(3R)-3-hydroxytetradecanoyl]-alpha-D-glucosaminyl 1-phosphate + UMP + 2 H(+) [RHEA:25213]
Step 6 of 6: tetraacyldisaccharide 4'-kinase (EC 2.7.1.130). Genes: lpxK (XhyaCFBP1156_03565, A0A2S7F1P1)
  a lipid A disaccharide + ATP = a lipid IVA + ADP + H(+) [RHEA:67840]

Pathway: lipid IV(A) biosynthesis (glycolipid biosynthesis) in Xanthomonas hyacinthi.
